Organism: Streptomyces capillispiralis. Proteins placed by automatic annotation (unreviewed entries).

Member: assimilatory sulfite reductase (ferredoxin) (EC 1.8.7.1). Genes: FHX78_114627 (A0A561TKQ6)
  hydrogen sulfide + 6 oxidized [2Fe-2S]-[ferredoxin] + 3 H2O = sulfite + 6 reduced [2Fe-2S]-[ferredoxin] + 7 H(+) [RHEA:23132]

Pathway: nitrate reduction (assimilation) (nitrogen metabolism) in Streptomyces capillispiralis.
